Glutathione metabolism in Elizabethkingia meningoseptica

Class: Sulfur metabolism. Proteins placed by automatic annotation (unreviewed entries).

Member: glutathione gamma-glutamate hydrolase (EC 3.4.19.13); gamma-glutamyltransferase (EC 2.3.2.2). Genes: BMF97_05630 (A0A1T3FLN4)
  glutathione + H2O = L-cysteinylglycine + L-glutamate [RHEA:28807]
  an S-substituted glutathione + H2O = an S-substituted L-cysteinylglycine + L-glutamate [RHEA:59468]
  an N-terminal (5-L-glutamyl)-[peptide] + an alpha-amino acid = 5-L-glutamyl amino acid + an N-terminal L-alpha-aminoacyl-[peptide] [RHEA:23904]
